# Pseudomonas sp. St386

Carbohydrate-active enzymes of this genome, by CAZy family (locus or protein name [GenBank protein]).
Taxonomy ID: 2678256
Lineage: cellular organisms; Bacteria; Pseudomonadati; Pseudomonadota; Gammaproteobacteria; Pseudomonadales; Pseudomonadaceae; Pseudomonas; unclassified Pseudomonas
Glycoside Hydrolases (GH) in 31 proteins; GlycosylTransferases (GT) in 50 proteins; Polysaccharide Lyases (PL) in 5 proteins; Carbohydrate Esterases (CE) in 4 proteins; Carbohydrate-Binding Modules (CBM) in 8 proteins

GH3
  PHLH3_14140 (BglX) [BBP51788.1]
  PHLH3_19050 (NagZ) [BBP52279.1]
GH13
  PHLH3_20600 (GlgE) [BBP52434.1]
  PHLH3_32490 [BBP53623.1]
  PHLH3_10650 (TreC) [BBP51439.1]
  PHLH3_20610 [BBP52435.1]
GH15
  PHLH3_41850 [BBP54559.1]
GH19
  PHLH3_12350 [BBP51609.1]
GH23
  PHLH3_17360 [BBP52110.1]
  PHLH3_48540 (MltF) [BBP55228.1]
  PHLH3_18920 [BBP52266.1]
  PHLH3_57430 (fragment) [BBP56117.1]
GH23+CBM50+CBM50
  PHLH3_35660 (MltD) [BBP53940.1]
GH24
  PHLH3_08580 (R) [BBP51232.1]
GH32
  PHLH3_25820 [BBP52956.1]
GH37
  PHLH3_25990 (TreA) [BBP52973.1]
GH68
  PHLH3_53260 [BBP55700.1]
GH73
  PHLH3_15980 (FlgJ) [BBP51972.1]
GH77
  PHLH3_32480 (fragment) [BBP53622.1]
GH102
  PHLH3_56220 [BBP55996.1]
GH103
  PHLH3_52850 [BBP55659.1]
  PHLH3_52920 (MltB) [BBP55666.1]
GH186
  PHLH3_04090 (OpgG) [BBP50783.1]
  PHLH3_11170 (OpgD) [BBP51491.1]
GHnc
  PHLH3_21880 [BBP52562.1]
  PHLH3_43170 [BBP54691.1]
  PHLH3_52910 [BBP55665.1]
GT2
  PHLH3_04100 (OpgH) [BBP50784.1]
  PHLH3_05220 (WapR) [BBP50896.1]
  PHLH3_01720 (HmsR) [BBP50546.1]
  PHLH3_39590 [BBP54333.1]
  PHLH3_16030 [BBP51977.1]
  PHLH3_15930 [BBP51967.1]
  PHLH3_14840 [BBP51858.1]
  PHLH3_39670 [BBP54341.1]
  PHLH3_40680 [BBP54442.1]
  PHLH3_31790 [BBP53553.1]
  PHLH3_48960 [BBP55270.1]
  PHLH3_40690 [BBP54443.1]
  PHLH3_04740 [BBP50848.1]
GT2+GT2+GTnc
  PHLH3_16010 [BBP51975.1]
GT4
  PHLH3_50300 [BBP55404.1]
  PHLH3_47590 [BBP55133.1]
  PHLH3_05100 [BBP50884.1]
  PHLH3_17130 [BBP52087.1]
  PHLH3_40660 [BBP54440.1]
  PHLH3_05210 [BBP50895.1]
  PHLH3_05170 [BBP50891.1]
  PHLH3_60020 (WbpY) [BBP56376.1]
  PHLH3_59940 [BBP56368.1]
  PHLH3_60030 (WbpZ) [BBP56377.1]
  PHLH3_59930 [BBP56367.1]
  PHLH3_60010 (WbpX) [BBP56375.1]
GT4+GT2
  PHLH3_39650 [BBP54339.1]
GT5
  PHLH3_32450 (GlgA) [BBP53619.1]
GT9
  PHLH3_05080 (RfaF) [BBP50882.1]
  PHLH3_05090 [BBP50883.1]
GT19
  PHLH3_11930 (LpxB) [BBP51567.1]
GT28
  PHLH3_49270 (MurG) [BBP55301.1]
GT30
  PHLH3_05360 (KdtA) [BBP50910.1]
GT35
  PHLH3_03850 (GlgP) [BBP50759.1]
GT44
  PHLH3_06480 [BBP51022.1]
GT51
  PHLH3_04420 [BBP50816.1]
  PHLH3_51220 [BBP55496.1]
  PHLH3_56820 (MtgA) [BBP56056.1]
GT104
  PHLH3_17540 [BBP52128.1]
GT119
  PHLH3_49280 (FtsW) [BBP55302.1]
  PHLH3_52930 [BBP55667.1]
GT121
  PHLH3_05230 [BBP50897.1]
  PHLH3_40670 [BBP54441.1]
GTnc
  PHLH3_33520 [BBP53726.1]
  PHLH3_39730 [BBP54347.1]
  PHLH3_29720 (NfrB) [BBP53346.1]
GTnc+GT2
  PHLH3_39610 [BBP54335.1]
PL5
  PHLH3_49020 (AlgL) [BBP55276.1]
PL7
  PHLH3_38360 [BBP54210.1]
  PHLH3_56070 [BBP55981.1]
  PHLH3_56080 [BBP55982.1]
  PHLH3_56060 [BBP55980.1]
CE4
  PHLH3_44610 [BBP54835.1]
CE4+GH153
  PHLH3_01710 (HmsF) [BBP50545.1]
CE9
  PHLH3_48480 [BBP55222.1]
CE11
  PHLH3_49210 (LpxC) [BBP55295.1]
CBM48+GH13
  PHLH3_20620 (GlgB) [BBP52436.1]
  PHLH3_32460 [BBP53620.1]
  PHLH3_32510 [BBP53625.1]
CBM50
  PHLH3_12100 [BBP51584.1]
  PHLH3_03120 [BBP50686.1]
  PHLH3_05650 [BBP50939.1]
  PHLH3_00770 [BBP50451.1]